Organism: Oryza sativa ssp. indica
Source: MapMan bin assignment (PLAZA 5.0)

Genes assigned to this bin (13):
OsR498G1119382000.01 OsR498G1220891600.01 OsR498G1119380200.01 OsR498G1220891200.01 OsR498G0713631300.01 OsR498G0100625600.01 OsR498G0100669200.01 OsR498G1220892600.01 OsR498G1119378000.01 OsR498G1220890400.01 OsR498G1119379400.01 OsR498G1119378200.01 OsR498G0510217500.01

MapMan bin: Solute transport > carrier-mediated transport > MFS superfamily > DHA-1 family > metal chelator transporter (ZIF/TOM)
Identifier: 24.2.2.2.1
Parent bin: Solute transport > carrier-mediated transport > MFS superfamily > DHA-1 family
